A KEGG organism pathway
Organism: Rhodanobacter denitrificans (Prokaryotes > Bacteria > other Gammaproteobacteria > Rhodanobacter)
Derived from the reference map by orthology, which does not show that the pathway is active here.

Reaction sequence 1:
(1) L-Aspartate => Iminoaspartate. L-Aspartate + Oxygen <=> Iminoaspartate + Hydrogen peroxide (R00481, EC 1.4.3.16). Catalysed by L-aspartate oxidase: R2APBS1_2915.
(2) Iminoaspartate => Quinolinate. Quinolinate + 2 H2O + Orthophosphate <=> Iminoaspartate + Glycerone phosphate (R04292, EC 2.5.1.72). Catalysed by quinolinate synthase: R2APBS1_2916.
(3) Quinolinate => Nicotinate D-ribonucleotide. Nicotinate D-ribonucleotide + Diphosphate + CO2 <=> Quinolinate + 5-Phospho-alpha-D-ribose 1-diphosphate (R03348, EC 2.4.2.19). Catalysed by nicotinate-nucleotide pyrophosphorylase (carboxylating): R2APBS1_2937.
(4) Nicotinate D-ribonucleotide <=> Deamino-NAD+. ATP + Nicotinate D-ribonucleotide <=> Diphosphate + Deamino-NAD+ (R03005, EC 2.7.7.18). Catalysed by nicotinate-nucleotide adenylyltransferase: R2APBS1_1137.
(5) Deamino-NAD+ => NAD+. ATP + Deamino-NAD+ + L-Glutamine + H2O <=> AMP + Diphosphate + NAD+ + L-Glutamate (R00257, EC 6.3.5.1). Catalysed by NAD+ synthase (glutamine-hydrolysing): R2APBS1_0699.

Further reactions:
- Nicotinate D-ribonucleotide <=> Nicotinate. Nicotinate D-ribonucleotide + Diphosphate + ADP + Orthophosphate <=> Nicotinate + 5-Phospho-alpha-D-ribose 1-diphosphate + ATP + H2O + H+ (R01724, EC 6.3.4.21). Catalysed by nicotinate phosphoribosyltransferase: R2APBS1_2677.
- Nicotinate D-ribonucleotide => Nicotinate D-ribonucleoside. Nicotinate D-ribonucleotide + H2O <=> Nicotinate D-ribonucleoside + Orthophosphate (R03346, EC 3.1.3.5). Catalysed by 5'-nucleotidase: R2APBS1_1270; 5'/3'-nucleotidase: R2APBS1_2283.
- Nicotinate D-ribonucleoside <=> Nicotinate. Nicotinate D-ribonucleoside + Orthophosphate <=> Nicotinate + alpha-D-Ribose 1-phosphate + H+ (R02295, EC 2.4.2.1). Catalysed by purine-nucleoside phosphorylase: R2APBS1_2908.
- Deamino-NAD+ => Nicotinate D-ribonucleotide. Deamino-NAD+ + H2O <=> AMP + Nicotinate D-ribonucleotide (R03004, EC 3.6.1.22, 3.6.1.9). Catalysed by NAD+ diphosphatase: R2APBS1_3827; nucleoside triphosphate diphosphatase: R2APBS1_0874.
- Nicotinamide => Nicotinate. Nicotinamide + H2O <=> Nicotinate + Ammonia (R01268, EC 3.5.1.19). Catalysed by nicotinamidase/pyrazinamidase: R2APBS1_0471.
- NAD+ => Nicotinamide D-ribonucleotide. NAD+ + H2O <=> AMP + Nicotinamide D-ribonucleotide (R00103, EC 3.6.1.22, 3.6.1.9). Catalysed by NAD+ diphosphatase: R2APBS1_3827; nucleoside triphosphate diphosphatase: R2APBS1_0874.
- Nicotinamide D-ribonucleotide <=> NAD+. ATP + Nicotinamide D-ribonucleotide <=> Diphosphate + NAD+ (R00137, EC 2.7.7.18). Catalysed by nicotinate-nucleotide adenylyltransferase: R2APBS1_1137.
- NAD+ => NADP+. ATP + NAD+ <=> ADP + NADP+ (R00104, EC 2.7.1.23). Catalysed by NAD+ kinase: R2APBS1_1269.
- NAD+ <=> NADP+. NADPH + NAD+ + H+ <=> NADP+ + NADH + H+ (R13176, EC 7.1.1.1). Catalysed by proton-translocating NAD(P)+ transhydrogenase subunit alpha: R2APBS1_0928, R2APBS1_0932; proton-translocating NAD(P)+ transhydrogenase subunit beta: R2APBS1_0933.
- Nicotinamide D-ribonucleotide => Nicotinate D-ribonucleotide. Nicotinamide D-ribonucleotide + H2O <=> Nicotinate D-ribonucleotide + Ammonia (R02322, EC 3.5.1.42). Catalysed by nicotinamide-nucleotide amidase: R2APBS1_2634.
- Nicotinamide D-ribonucleotide => Nicotinamide-beta-riboside. Nicotinamide D-ribonucleotide + H2O <=> Nicotinamide-beta-riboside + Orthophosphate (R02323, EC 3.1.3.5). Catalysed by 5'-nucleotidase: R2APBS1_1270; 5'/3'-nucleotidase: R2APBS1_2283.
- Nicotinamide-beta-riboside <=> Nicotinamide. Nicotinamide-beta-riboside + Orthophosphate <=> Nicotinamide + alpha-D-Ribose 1-phosphate (R02294, EC 2.4.2.1). Catalysed by purine-nucleoside phosphorylase: R2APBS1_2908.

The pathway described above: Nicotinate and nicotinamide metabolism - Rhodanobacter denitrificans
KEGG pathway rhd00760
Class: Metabolism > Metabolism of cofactors and vitamins

Modules complete in this genome:
- NAD biosynthesis, aspartate => quinolinate => NAD (M00115)
